Guanine degradation in Saccharomyces pastorianus

Class: Purine metabolism. Proteins placed by automatic annotation (unreviewed entries).

Sub-pathway: xanthine from guanine
Step 1 of 1: guanine deaminase (EC 3.5.4.3). Genes: GUD1_1 (GRS66_000514, A0A6C1DN44), GUD1_2 (GRS66_006475, A0A6C1E4C2)
  guanine + H2O + H(+) = xanthine + NH4(+) [RHEA:14665]
